Organism: Rattus norvegicus (translated from human by orthology)
Evidence: text mining, prediction, high-throughput screens or automatic expansion of pathway diagrams; not curated as such by hand

Text-mined or predicted regulation:
1. Transcription factors without a cited paper, each regulates transcription of [this gene product]: A0A8I5ZPH2, Brf2, Pax6 [ReMap, DoRothEA confidence D]; A6IHU9, Esr1, Foxa1, Gata3 [PAZAR, DoRothEA confidence D]; F7EYG9 [HOCOMOCO, ReMap, DoRothEA confidence C]; Hsf1 [ENCODE-proximal]

Target: Dnaja1
Identifier: P63036
Protein name: DnaJ homolog subfamily A member 1